MapMan bin: Protein modification > phosphorylation > TKL protein kinase superfamily > LRR-X protein kinase families
Species: Marchantia polymorpha
Database: MapMan bin assignment (PLAZA 5.0)
Identifier: 18.4.1.10
Parent bin: Protein modification > phosphorylation > TKL protein kinase superfamily
Child terms with annotated genes: Protein modification > phosphorylation > TKL protein kinase superfamily > LRR-X protein kinase families > protein kinase (LRR-Xb) (1)

Protein modification > phosphorylation > TKL protein kinase superfamily > LRR-X protein kinase families > protein kinase (LRR-Xb) (1):
Mapoly0011s0213
